Organism: Zea mays P39
Source: MaizeGDB_E2P2_P39 E2P2 pathway table (computationally predicted pathway/genome database)

Reactions in order:
1. D-arabinofuranose 5-phosphate + H2O + phosphoenolpyruvate => 3-deoxy-D-manno-octulosonate 8-phosphate + phosphate (EC 2.5.1.55)
   enzyme: 3-deoxy-8-phosphooctulonate synthase, encoded by Zm00040ab148240
2. 3-deoxy-D-manno-octulosonate 8-phosphate + H2O => 3-deoxy-α-D-manno-2-octulosonate + phosphate (EC 3.1.3.45)
   no enzyme is linked to this step in the database
3. 3-deoxy-α-D-manno-2-octulosonate + CTP => CMP-3-deoxy-β-D-manno-octulosonate + diphosphate (EC 2.7.7.38)
   enzyme: 3-deoxy-manno-octulosonate cytidylyltransferase, encoded by Zm00040ab365620

Genes (2): Zm00040ab148240, Zm00040ab365620

The pathway described above is: CMP-KDO biosynthesis II (from D-arabinose 5-phosphate)

Identifier: PWY-5111
Synonyms: CMP-3-deoxy-D-manno-octulosonate biosynthesis
Pathway class: CMP-sugar Biosynthesis; CMP-3-deoxy-D-manno-octulosonate Biosynthesis
Linked pathways: CMP-3-deoxy-β-D-manno-octulosonate -> Kdo transfer to lipid IVA I
Evidence in the reference record: experimental
References: PMID 12754267, 12970500, 15070398, 11050325

Summary (from the reference record of this pathway):
General Information: The acid sugar 3-deoxy-α-D-manno-2-octulosonate (KDO), in addition to being an important component of the lipopolysaccharides of Gram-negative bacteria, is also a component of the rhamnogalacturonan II (RGII) pectin fraction of the primary cell walls of most higher plants, including dicots, monocots and gymnosperms [PMID 7958328, 9779594]. To date, the specific contribution of KDO to RGII function, as well as the pathway leading to the synthesis, activation and incorporation of KDO into this polysaccharide remain largely unknown. In order to be incorporated into cell wall polymers, KDO requires to be activated; free KDO cannot be directly incorporated. This activation occurs through the unusual coupling of KDO to the monophosphonucleotide CMP, rather than to the more common diphosphonucleotides [PMID 11050325]. Enzymatic steps: The first two steps of this pathway deal with the formation of KDO from aldehydo-D-arabinose 5-phosphate. The first reaction is catalyzed by a family of genes called KDOPS (3-deoxy-D-manno-octulosonate-8-phosphate synthase). The bacterial KDOPSs are grouped in two classes: Class I and Class II. It has been proposed that the plant KDOPSs belong to a third class (stable against thermal denaturation, dimeric and non-metallo-enzymes) [PMID 15070398]. No plant enzymes have yet been shown to catalyze reaction EC 3.1.3.45 [PMID 15070398]. The last step of the pathway corresponds to the activation step of KDO. This step is catalyzed by a 3-deoxy-manno-octulosonate cytidylyltransferase called CMP-3-deoxy-D-manno-2-octulosonate synthetase (CKS). To date the only characterized representative of plant CKSs is the maize ZmCKS [PMID 10829033]. Note on this pathway variant: This pathway is almost identical to its variant CMP-3-deoxy-D-manno-octulosonate biosynthesis. The difference lies in the first step. Indeed, in plants (represented in this pathway), the origin of aldehydo-D-arabinose 5-phosphate is unknown and it was therefore judged inappropriate to include the isomerisation step of D-ribulose 5-phosphate into aldehydo-D-arabinose 5-phosphate in this pathways. This conversion, however, has not been disproved; but remains to be ascertained in plants.
